Alternate Carbon Metabolism in Sulfitobacter guttiformis KCTC 32187
Subsystem of EMBL GEMs Sulfitobacter guttiformis KCTC 32187, a genome-scale metabolic model of Sulfitobacter guttiformis KCTC 32187. It holds 81 reactions and 71 genes.
The model file names no subsystems; reactions are grouped by the subsystem or pathway that their identifiers have in BiGG, VMH, KEGG or MetaCyc, so a group may be only a fragment of its pathway.

reaction | equation | compartment | EC | gene rule | PMID
S-Propane-1,2-diol facilitated transport | (S)-Propane-1,2-diol [extracellular space] ⇌ (S)-Propane-1,2-diol [cytosol] | several | - | - | -
Lacaldehyde reductase (S-propane-1,2-diol forming) | H+ + L-Lactaldehyde + NADH ⇌ (S)-Propane-1,2-diol + NAD+ | cytosol | 1.1.1.77 | WP_025063133.1 | -
2-dehydro-D-gluconate reductase (NADH) | H+ + NADH + 2-Dehydro-D-gluconate → D-Gluconate + NAD+ | cytosol | - | WP_025063261.1 | -
5-dehydro-D-gluconate reductase | 5-Dehydro-D-gluconate + H+ + NADPH ⇌ D-Gluconate + NADP+ | cytosol | 1.1.1.69 | WP_015063250.1 | -
2-dehydro-D-gluconate reductase (NADPH) | H+ + NADPH + 2-Dehydro-D-gluconate → D-Gluconate + NADP+ | cytosol | 1.1.1.215 | WP_025063261.1 | -
Arabinose-5-phosphate isomerase | D-Ribulose 5-phosphate ⇌ D-Arabinose 5-phosphate | cytosol | 5.3.1.13 | WP_015063219.1 or WP_025061643.1 | -
Alcohol dehydrogenase (glycerol) | D-Glyceraldehyde + H+ + NADH ⇌ Glycerol + NAD+ | cytosol | 1.1.1.72 | WP_025061361.1 or WP_025063133.1 or WP_025064001.1 | -
Glycerol kinase | ATP + Glycerol → ADP + Glycerol 3-phosphate + H+ | cytosol | 2.7.1.30 | WP_015063185.1 or WP_025063134.1 | -
Glycerol-3-phosphate dehydrogenase (NADP) | Glycerol 3-phosphate + NADP+ ⇌ Dihydroxyacetone phosphate + H+ + NADPH | cytosol | 1.1.1.94 | WP_025063986.1 | -
Alcohol dehydrogenase (butanol) | NAD+ + Butanol ⇌ Butanal + H+ + NADH | cytosol | 1.1.1, 1.1.1.- | WP_025063133.1 | -
Aldehyde dehydrogenase (butanal, NAD) | Butanal + H2O + NAD+ → Butyrate (n-C4:0) + 2 H+ + NADH | cytosol | - | WP_025064265.1 | -
Aldehyde dehydrogenase (phenylacetaldehyde, NAD) | H2O + NAD+ + Phenylacetaldehyde ⇌ 2 H+ + NADH + Phenylacetic acid | cytosol | 1.2.1.5 | WP_025061353.1 | -
Phenylacetate-CoA ligase | ATP + CoA + Phenylacetic acid → AMP + Phenylacetyl-CoA + Diphosphate | cytosol | 6.2.1.30 | WP_025064170.1 or WP_025064296.1 | -
Ring 1,2-phenylacetyl-CoA epoxidase (NADPH) | H+ + NADPH + O2 + Phenylacetyl-CoA → H2O + NADP+ + Ring 1,2-epoxyphenylacetyl-CoA | cytosol | - | - | -
Ring 1,2-epoxyphenylacetyl-CoA isomerase (oxepin-CoA forming) | Ring 1,2-epoxyphenylacetyl-CoA ⇌ 2-oxepin-2(3H)-ylideneacetyl-CoA | cytosol | - | WP_025062572.1 | -
Oxepin-CoA hydrolase/ 3-oxo-5,6-dehydrosuberyl-CoA semialdehyde dehydrogenase (NADP+) | 2-oxepin-2(3H)-ylideneacetyl-CoA + 2 H2O + NADP+ → 3-oxo-5,6-dehydrosuberyl-CoA + 2 H+ + NADPH | cytosol | - | WP_025061926.1 | -
3-oxo-5,6-dehydrosuberyl-CoA thiolase | 3-oxo-5,6-dehydrosuberyl-CoA + CoA → 2,3-dehydroadipyl-CoA + Acetyl-CoA | cytosol | 2.3.1.223 | WP_025061932.1 and WP_025062572.1 | -
2,3-dehydroadipyl-CoA hydratase | 2,3-dehydroadipyl-CoA + H2O ⇌ (3S)-3-Hydroxyadipyl-CoA | cytosol | 4.2.1.17 | WP_025062022.1 | -
3-hydroxyadipyl-CoA dehydrogenase (NAD+) | (3S)-3-Hydroxyadipyl-CoA + NAD+ ⇌ H+ + NADH + 3-Oxoadipyl-CoA | cytosol | 1.1.1.35 | - | -
Allantoate amidohydrolase | Allantoate + 2 H+ + 2 H2O → CO2 + 2 Ammonium + (-)-Ureidoglycolate | cytosol | 3.5.3.9 | WP_025062436.1 | -
L-fucose isomerase | D Arabinose ⇌ D-Ribulose | cytosol | 5.3.1.3 | WP_025063943.1 | -
Arginine deiminase | L-Arginine + H2O → L-Citrulline + Ammonium | cytosol | 3.5.3.6 | WP_025061674.1 | -
3,5-cyclic-nucleotide phosphodiesterase | H2O + Cyclic diguanosine monophosphate → H+ + 5-Phosphoguanylyl(3->5)guanosine | cytosol | - | WP_015063190.1 or WP_025061777.1 or WP_025062240.1 or WP_025063319.1 or WP_037967866.1 or WP_084273683.1 | -
Cytidine hydrolase | Cytidine + H2O → Cytosine + D-Ribose | cytosol | 3.2.2.8 | WP_025062478.1 | -
Ribokinase | ATP + D-Ribose → ADP + H+ + Alpha-D-Ribose 5-phosphate | cytosol | 2.7.1.15 | WP_025063940.1 | -
Phosphopentomutase | Alpha-D-Ribose 1-phosphate ⇌ Alpha-D-Ribose 5-phosphate | cytosol | 5.4.2, 5.4.2.2, 5.4.2.7 | WP_025063239.1 | -
2,4-dihydroxyhept-2-ene-1,7-dioic acid aldolase | 2,4-Dihydroxyhept-2-enedioate → Pyruvate + Succinic semialdehyde | cytosol | 4.1.2.52 | WP_025064183.1 | -
2-dehydro-3-deoxy-6-phosphogalactonate aldolase | 2-Dehydro-3-deoxy-D-galactonate 6-phosphate ⇌ Glyceraldehyde 3-phosphate + Pyruvate | cytosol | 4.1.2.55 | - | -
Methylisocitrate lyase | Methylisocitrate ⇌ Pyruvate + Succinate | cytosol | 4.1.3.30 | WP_025060914.1 | -
D(-)-tartrate dehydratase | D-tartrate → H2O + Oxaloacetate | cytosol | 4.2.1.81 | WP_025061574.1 | -
2-methylcitrate synthase | H2O + Oxaloacetate + Propanoyl-CoA → 2-Methylcitrate + CoA + H+ | cytosol | 2.3.3.5 | - | -
2-methylcitrate dehydratase | 2-Methylcitrate → Cis-2-Methylaconitate + H2O | cytosol | 4.2.1.79 | WP_025062046.1 | -
2-methylisocitrate dehydratase | Cis-2-Methylaconitate + H2O ⇌ Methylisocitrate | cytosol | 4.2.1.99 | WP_025061644.1 | -
Formyl-CoA Transferase | Formyl-CoA + Oxalate ⇌ Formate + Oxalyl-CoA | cytosol | 2.8.3.16 | WP_025064194.1 | -
Galactonate dehydratase | D-Galactonate → 2-Dehydro-3-deoxy-D-galactonate + H2O | cytosol | 4.2.1.6 | WP_025063209.1 | -
2-dehydro-3-deoxygalactonokinase | 2-Dehydro-3-deoxy-D-galactonate + ATP → 2-Dehydro-3-deoxy-D-galactonate 6-phosphate + ADP + H+ | cytosol | 2.7.1.58 | WP_015063180.1 | -
Galactokinase | ATP + D-Galactose ⇌ ADP + Alpha-D-Galactose 1-phosphate + H+ | cytosol | 2.7.1.6 | - | -
UDPglucose--hexose-1-phosphate uridylyltransferase | Alpha-D-Galactose 1-phosphate + UDPglucose ⇌ D-Glucose 1-phosphate + UDPgalactose | cytosol | 2.7.7.12 | - | -
Maltodextrin phosphorylase (maltopentaose) | Maltopentaose + Phosphate ⇌ D-Glucose 1-phosphate + Maltotetraose | cytosol | 2.4.1.1 | - | -
Maltodextrin phosphorylase (maltohexaose) | Maltohexaose + Phosphate ⇌ D-Glucose 1-phosphate + Maltopentaose | cytosol | 2.4.1.1 | - | -
Maltodextrin phosphorylase (maltoheptaose) | Maltoheptaose + Phosphate ⇌ D-Glucose 1-phosphate + Maltohexaose | cytosol | 2.4.1.1 | - | -
Phosphoglucomutase | D-Glucose 1-phosphate ⇌ D-Glucose 6-phosphate | cytosol | 5.4.2.5 | WP_025062281.1 | -
Maltodextrin glucosidase (maltotetraose) | H2O + Maltotetraose → D-Glucose + Maltotriose | cytosol | - | - | -
Maltodextrin glucosidase (maltotriose) | H2O + Maltotriose → D-Glucose + Maltose | cytosol | 3.2.1.20 | - | -
UDPglucose 4-epimerase | UDPglucose ⇌ UDPgalactose | cytosol | 5.1.3.2 | WP_015063260.1 or WP_015063274.1 | -
Glucarate dehydratase | D-Glucarate → 5-Dehydro-4-deoxy-D-glucarate + H2O | cytosol | 4.2.1.40 | - | -
5-dehydro-4-deoxyglucarate aldolase | 5-Dehydro-4-deoxy-D-glucarate → 2-Hydroxy-3-oxopropanoate + Pyruvate | cytosol | 4.1.2.20 | WP_025064406.1 | -
Hydroxypyruvate isomerase | Hydroxypyruvate ⇌ 2-Hydroxy-3-oxopropanoate | cytosol | 5.3.1.22 | WP_025064145.1 | -
Tartronate semialdehyde reductase | 2-Hydroxy-3-oxopropanoate + H+ + NADH ⇌ (R)-Glycerate + NAD+ | cytosol | 1.1.1.60 | WP_025062821.1 or WP_084273569.1 | -
Glucuronate isomerase (D-glucuronate) | D-Glucuronate ⇌ D-Fructuronate | cytosol | 5.3.1.12 | - | -
Mannonate oxidoreductase | D-Mannonate + NAD+ ⇌ D-Fructuronate + H+ + NADH | cytosol | 1.1.1.57 | WP_025061306.1 | -
Hexokinase (D-fructose:ATP) | ATP + D-Fructose → ADP + D-Fructose 6-phosphate + H+ | cytosol | 2.7.1.4 | WP_025061304.1 or WP_025063656.1 | -
Hydroxypyruvate reductase (NADH) | H+ + Hydroxypyruvate + NADH → (R)-Glycerate + NAD+ | cytosol | 1.1.1.81 | WP_025060983.1 or WP_025061127.1 or WP_025063261.1 or WP_025064024.1 or WP_025064341.1 | -
Hydroxypyruvate reductase (NADPH) | H+ + Hydroxypyruvate + NADPH → (R)-Glycerate + NADP+ | cytosol | 1.1.1.81 | WP_025063261.1 or WP_025064341.1 | -
L-idonate 5-dehydrogenase | 5-Dehydro-D-gluconate + H+ + NADH ⇌ L-Idonate + NAD+ | cytosol | 1.1.1.366 | - | -
Lactaldehyde dehydrogenase | H2O + L-Lactaldehyde + NAD+ → 2 H+ + L-Lactate + NADH | cytosol | 1.2.1.22 | WP_025061361.1 or WP_025064265.1 | -
Methylmalonyl-CoA mutase | Succinyl-CoA → (S)-Methylmalonyl-CoA | cytosol | - | WP_025061429.1 | -
Methylmalonyl-CoA decarboxylase | H+ + (S)-Methylmalonyl-CoA → CO2 + Propanoyl-CoA | cytosol | 4.1.1.9 | - | -
Phosphate acetyltransferase | Phosphate + Propanoyl-CoA → CoA + Propanoyl phosphate | cytosol | 2.3.1.8 | WP_025063640.1 | -
Propionate kinase | ADP + Propanoyl phosphate ⇌ ATP + Propionate (n-C3:0) | cytosol | 2.7.2.15 | WP_025061678.1 | -
Acetate-CoA ligase (ADP-forming) | ATP + CoA + Propionate (n-C3:0) → ADP + Phosphate + Propanoyl-CoA | cytosol | 6.2.1.13 | WP_025061581.1 | -
Methylmalonyl-CoA epimerase | (R)-Methylmalonyl-CoA ⇌ (S)-Methylmalonyl-CoA | cytosol | 5.1.99.1 | WP_025064314.1 or WP_037968013.1 | -
Methylmalonyl-CoA mutase | Succinyl-CoA → (R)-Methylmalonyl-CoA | cytosol | 5.4.99.2 | WP_025061429.1 | -
D-mannonate hydrolyase | D-Mannonate → 2-Dehydro-3-deoxy-D-gluconate + H2O | cytosol | 4.2.1.8 | - | -
2-dehydro-3-deoxygluconokinase | 2-Dehydro-3-deoxy-D-gluconate + ATP → 2-Dehydro-3-deoxy-D-gluconate 6-phosphate + ADP + H+ | cytosol | 2.7.1.45 | - | -
Phosphoglycolate phosphatase | 2-Phosphoglycolate + H2O → Glycolate + Phosphate | cytosol | 3.1.3.18 | WP_025062662.1 or WP_025062846.1 | -
Glycolate oxidase | Glycolate + Ubiquinone-8 → Glyoxylate + Ubiquinol-8 | cytosol | - | (WP_025063740.1 and WP_025063741.1) or (WP_025063738.1 and WP_025063740.1 and WP_025063741.1) | -
Glycolate oxidase | Glycolate + Menaquinone 8 → Glyoxylate + Menaquinol 8 | cytosol | - | (WP_025063740.1 and WP_025063741.1) or (WP_025063738.1 and WP_025063740.1 and WP_025063741.1) | -
Glycolate oxidase | 2-Demethylmenaquinone 8 + Glycolate → 2-Demethylmenaquinol 8 + Glyoxylate | cytosol | - | (WP_025063740.1 and WP_025063741.1) or (WP_025063738.1 and WP_025063740.1 and WP_025063741.1) | -
Phosphomannomutase | D-Mannose 1-phosphate ⇌ D-Mannose 6-phosphate | cytosol | 5.4.2.8 | WP_015063275.1 or WP_025063972.1 | -
Phosphopentomutase 2 (deoxyribose) | 2-Deoxy-D-ribose 1-phosphate ⇌ 2-Deoxy-D-ribose 5-phosphate | cytosol | 5.4.2.7 | WP_025063239.1 | -
Deoxyribose-phosphate aldolase | 2-Deoxy-D-ribose 5-phosphate → Acetaldehyde + Glyceraldehyde 3-phosphate | cytosol | 4.1.2.4 | WP_025064266.1 | -
Aldehyde dehydrogenase (acetaldehyde, NAD) | Acetaldehyde + H2O + NAD+ → Acetate + 2 H+ + NADH | cytosol | 1.2.1.5 | WP_025061353.1 or WP_025064265.1 | -
Alpha,alpha-trehalase | H2O + Trehalose → 2 D-Glucose | cytosol | 3.2.1.28 | - | -
Uridine hydrolase | H2O + Uridine → D-Ribose + Uracil | cytosol | 3.2.2.3 | WP_025062478.1 | -
Xylose isomerase | D-Xylose ⇌ D-Xylulose | cytosol | 5.3.1.5 | - | -
Xylulokinase | ATP + D-Xylulose → ADP + H+ + D-Xylulose 5-phosphate | cytosol | 2.7.1.17 | WP_025061305.1 | -
Gamma-glutamyl-gamma aminobutyric acid dehydrogenase | Gamma-glutamyl-gamma-butyraldehyde + H2O + NADP+ ⇌ Gamma-glutamyl-gamma aminobutyric acid + 2 H+ + NADPH | cytosol | 1.2.1.- | - | -
Gamma-glutamyl-gamma-aminobutyric acid hydrolase | Gamma-glutamyl-gamma aminobutyric acid + H2O → 4-Aminobutanoate + L-Glutamate | cytosol | 3.5.1.94 | WP_025062679.1 | -
Gamma glutamyl putrescine synthase | ATP + L-Glutamate + Putrescine → ADP + Gamma-glutamyl-putrescine + H+ + Phosphate | cytosol | 6.3.1.11 | WP_025061489.1 or WP_025061491.1 | -
Gamma glutamyl putrescine oxidase | Gamma-glutamyl-putrescine + H2O + O2 → Gamma-glutamyl-gamma-butyraldehyde + Hydrogen peroxide + Ammonium | cytosol | - | WP_025061488.1 | -